# Atrazine degradation - Cyanothece sp. PCC 7425
KEGG pathway cyn00791
Organism: Cyanothece sp. PCC 7425 (Prokaryotes > Bacteria > Cyanobacteriota > Cyanothece)
Derived from the reference map by orthology, which does not show that the pathway is active here.
Class: Metabolism > Xenobiotics biodegradation and metabolism

## Reactions
  Urea => CO2. Urea + H2O <=> CO2 + 2 Ammonia (R00131, EC 3.5.1.5). Catalysed by urease subunit alpha: Cyan7425_2269; urease subunit beta: Cyan7425_2270; urease subunit gamma: Cyan7425_2271.
  Urea => Urea-1-carboxylate. ATP + Urea + HCO3- <=> ADP + Orthophosphate + Urea-1-carboxylate (R00774, EC 6.3.4.6). Catalysed by urea/guanidine carboxylase: Cyan7425_2304.
  Urea-1-carboxylate => CO2. Urea-1-carboxylate + H2O <=> 2 CO2 + 2 Ammonia (R00005, EC 3.5.1.54). Catalysed by allophanate hydrolase: Cyan7425_3252.
  Urea => HCO3-. Urea + 2 H2O <=> HCO3- + 2 Ammonia (R13420, EC 3.5.1.5). Catalysed by urease subunit alpha: Cyan7425_2269; urease subunit beta: Cyan7425_2270; urease subunit gamma: Cyan7425_2271.
  ATP + Guanidine + HCO3- <=> ADP + Orthophosphate + Carboxyguanidine (R13626, EC 6.3.4.26). Catalysed by urea/guanidine carboxylase: Cyan7425_2304.
  Carboxyguanidine + H2O <=> Urea-1-carboxylate + Ammonia (R13628, EC 3.5.1.140). Catalysed by carboxyguanidine deiminase: Cyan7425_2306; carboxyguanidine deiminase: Cyan7425_2305.
